Molybdopterin biosynthesis in Acetobacterium woodii DSM 1030

Genome GCF_000247605.1 (Clostridia); 10 of 12 orthologous groups present.

- ModA, ABC-type molybdate transport system, periplasmic component (COG0725): AWO_RS05290 (WP_014355431.1, 264 aa), AWO_RS14240 (WP_041669047.1, 260 aa)
- ModB, ABC-type molybdate transport system, permease component (COG4149): AWO_RS14235 (WP_041671511.1, 227 aa)
- ModC, ABC-type molybdate transport system, ATPase component (COG4148): AWO_RS14245 (WP_014357118.1, 173 aa)
- MoaA, GTP 3',8-cyclase MoaA (COG2896; EC 4.1.99.22): AWO_RS07320 (WP_014355810.1, 319 aa)
- MoaC, Molybdenum cofactor biosynthesis enzyme MoaC (COG0315; EC 4.6.1.17): AWO_RS07325 (WP_014355811.1, 167 aa)
- MoaE, Molybdopterin synthase catalytic subunit MoaE (COG0314; EC 2.8.1.12): AWO_RS10660 (WP_014356444.1, 138 aa)
- MobA, Molybdopterin-guanine dinucleotide biosynthesis protein A (COG0746; EC 2.7.7.77): AWO_RS04270 (WP_014355237.1, 198 aa)
- ThiF, Molybdopterin biosynthesis adenylyltransferase (COG0476; EC 2.7.7.80): AWO_RS07315 (WP_014355809.1, 224 aa)
- MoeA, Molybdopterin Mo-transferase (COG0303; EC 2.10.1.1): AWO_RS04120 (WP_014355209.1, 402 aa), AWO_RS06135 (WP_014355578.1, 341 aa), AWO_RS14010 (WP_041669019.1, 340 aa)
- MoaB, Molybdopterin adenylyltransferase MoaB/MogA (COG0521; EC 2.7.7.75): AWO_RS07310 (WP_014355808.1, 167 aa)
Not found in this genome: MoaD (COG1977), MobB (COG1763)
